AGORA2 Lactobacillus casei ERR2221291: Pyrimidine catabolism
Organism: Lactobacillus casei ERR2221291
6 reactions and 4 genes.
Reactions are grouped by the subsystem they have in other AGORA2 strains.

- dCMP + H2O + H+ ⇌ dUMP + Ammonium in the cytoplasm. DCMP Deaminase (EC 3.5.4.12), encoded by ERR2221291.contigs.RAST.CDS.2611.
- Deoxycytidine + H2O + H+ → Deoxyuridine + Ammonium in the cytoplasm. Deoxycytidine Deaminase (EC 3.5.4.5), encoded by ERR2221291.contigs.RAST.CDS.2583.
- dUTP + H2O → dUMP + H+ + Diphosphate in the cytoplasm. DUTP Diphosphatase (EC 3.6.1.-, 3.6.1.23, 3.6.1.9), encoded by ERR2221291.contigs.RAST.CDS.1461.
- Cytidine + H2O + H+ → Ammonium + Uridine in the cytoplasm. Cytidine Deaminase (EC 3.5.4.5), encoded by ERR2221291.contigs.RAST.CDS.2583.
- phosphate + Uridine ⇌ alpha-D-Ribose 1-phosphate + uracil in the cytoplasm. Pyrimidine-Nucleoside Phosphorylase (Uracil) (EC 2.4.2.2, 2.4.2.3), encoded by ERR2221291.contigs.RAST.CDS.1338.
- cytosine + alpha-D-Ribose 1-phosphate ⇌ Cytidine + phosphate in the cytoplasm. pyrimidine nucleoside phosphorylase cytosine (EC 2.4.2.2), encoded by ERR2221291.contigs.RAST.CDS.1338.

Genes: ERR2221291.contigs.RAST.CDS.2583, ERR2221291.contigs.RAST.CDS.2611, ERR2221291.contigs.RAST.CDS.1461, ERR2221291.contigs.RAST.CDS.1338